NAD biosynthesis in Desulfosudis oleivorans Hxd3

Genome GCF_000018405.1 (Thermodesulfobacteriota); 7 of 9 orthologous groups present.

- NadB, Aspartate oxidase (COG0029; EC 1.4.3.16): DOLE_RS07665 (WP_012174910.1, 541 aa)
- NadA, Quinolinate synthase (COG0379; EC 2.5.1.72): DOLE_RS01910 (WP_012173808.1, 298 aa)
- NadC, Nicotinate-nucleotide pyrophosphorylase (COG0157; EC 2.4.2.19): DOLE_RS08880 (WP_012175148.1, 278 aa)
- PncB, Nicotinate phosphoribosyltransferase (COG1488; EC 6.3.4.21): DOLE_RS01955 (WP_012173817.1, 400 aa)
- NadD, Nicotinate mononucleotide adenylyltransferase (COG1057; EC 2.7.7.18): DOLE_RS00455 (WP_012173520.1, 222 aa)
- NadE, NAD+ synthase (COG0171; EC 6.3.1.5): DOLE_RS02890 (WP_012173997.1, 259 aa)
- PncC, Nicotinamide mononucleotide deamidase (COG1546; EC 3.5.1.42): DOLE_RS08075 (WP_012174990.1, 413 aa)
Not found in this genome: NadR (COG1056), NadR3 (COG3172)
